# Photosynthesis > photophosphorylation > Cytb6/f to PS-I electron carriers > plastocyanin copper-protein (PetE)

Organism: Brassica oleracea
Source: MapMan bin assignment (PLAZA 5.0)

Genes assigned to this bin (4):
BolC5t30597H BolC6t40043H BolC7t42849H BolC8t49642H

Identifier: 1.1.3.1
Parent bin: Photosynthesis > photophosphorylation > Cytb6/f to PS-I electron carriers
